NADH dehydrogenase in Agrobacterium fabrum C58

Genome GCF_000092025.1 (Alphaproteobacteria); 15 of 15 orthologous groups present.

- NuoB, NADH:ubiquinone oxidoreductase 20 kD subunit (chain B) or related Fe-S oxidoreductase (COG0377; EC 7.1.1.2): ATU_RS06255 (WP_003512655.1, 194 aa)
  a ubiquinone + NADH + 5 H(+)(in) = a ubiquinol + NAD(+) + 4 H(+)(out)
- NuoD, NADH:ubiquinone oxidoreductase 49 kD subunit (chain D) (COG0649; EC 7.1.1.2): ATU_RS06270 (WP_006312711.1, 396 aa)
  a ubiquinone + NADH + 5 H(+)(in) = a ubiquinol + NAD(+) + 4 H(+)(out)
- NuoK, NADH:ubiquinone oxidoreductase subunit 11 or 4L (chain K) (COG0713; EC 7.1.1.2): ATU_RS06310 (WP_003502389.1, 102 aa)
  a ubiquinone + NADH + 5 H(+)(in) = a ubiquinol + NAD(+) + 4 H(+)(out)
- NuoA, NADH:ubiquinone oxidoreductase subunit 3 (chain A) (COG0838; EC 7.1.1.2): ATU_RS06250 (WP_006312714.1, 121 aa)
  a ubiquinone + NADH + 5 H(+)(in) = a ubiquinol + NAD(+) + 4 H(+)(out)
- NuoJ, NADH:ubiquinone oxidoreductase subunit 6 (chain J) (COG0839; EC 7.1.1.2): ATU_RS06305 (WP_006312704.1, 204 aa)
  a ubiquinone + NADH + 5 H(+)(in) = a ubiquinol + NAD(+) + 4 H(+)(out)
- NuoC, NADH:ubiquinone oxidoreductase 27 kD subunit (chain C) (COG0852; EC 7.1.1.2): ATU_RS06260 (WP_006312713.1, 200 aa)
  a ubiquinone + NADH + 5 H(+)(in) = a ubiquinol + NAD(+) + 4 H(+)(out)
- NuoH, NADH:ubiquinone oxidoreductase subunit 1 (chain H) (COG1005; EC 7.1.1.2): ATU_RS06295 (WP_010971512.1, 348 aa)
  a ubiquinone + NADH + 5 H(+)(in) = a ubiquinol + NAD(+) + 4 H(+)(out)
- NuoN, NADH:ubiquinone oxidoreductase subunit 2 (chain N) (COG1007; EC 7.1.1.2): ATU_RS06325 (WP_010971515.1, 480 aa)
  a ubiquinone + NADH + 5 H(+)(in) = a ubiquinol + NAD(+) + 4 H(+)(out)
- NuoM, NADH:ubiquinone oxidoreductase subunit 4 (chain M) (COG1008; EC 7.1.1.2): ATU_RS06320 (WP_010971514.1, 503 aa)
  a ubiquinone + NADH + 5 H(+)(in) = a ubiquinol + NAD(+) + 4 H(+)(out)
- NuoL, Membrane H+-translocase/NADH:ubiquinone oxidoreductase subunit 5 (chain L)/Multisubunit Na+/H+ antiporter, MnhA subunit (COG1009; EC 7.1.1.2): ATU_RS02520 (WP_010972638.1, 972 aa), ATU_RS04480 (WP_010971245.1, 789 aa), ATU_RS06315 (WP_010971513.1, 665 aa)
  a ubiquinone + NADH + 5 H(+)(in) = a ubiquinol + NAD(+) + 4 H(+)(out)
- NuoG, NADH dehydrogenase/NADH:ubiquinone oxidoreductase 75 kD subunit (chain G) (COG1034; EC 7.1.1.2): ATU_RS06290 (WP_010971511.1, 693 aa)
  a ubiquinone + NADH + 5 H(+)(in) = a ubiquinol + NAD(+) + 4 H(+)(out)
- NuoI, Formate hydrogenlyase subunit 6/NADH:ubiquinone oxidoreductase 23 kD subunit (chain I) (COG1143; EC 7.1.1.2): ATU_RS06300 (WP_006312705.1, 163 aa)
  a ubiquinone + NADH + 5 H(+)(in) = a ubiquinol + NAD(+) + 4 H(+)(out)
- NuoF, NADH:ubiquinone oxidoreductase, NADH-binding 51 kD subunit (chain F) (COG1894; EC 7.1.1.2): ATU_RS06285 (WP_006312708.1, 434 aa), ATU_RS22080 (WP_010974089.1, 518 aa)
  a ubiquinone + NADH + 5 H(+)(in) = a ubiquinol + NAD(+) + 4 H(+)(out)
- NuoE, NADH:ubiquinone oxidoreductase 24 kD subunit (chain E) (COG1905; EC 7.1.1.2): ATU_RS06280 (WP_010971510.1, 369 aa), ATU_RS22075 (WP_010974088.1, 159 aa)
  a ubiquinone + NADH + 5 H(+)(in) = a ubiquinol + NAD(+) + 4 H(+)(out)
- NDUFA12, NADH:ubiquinone oxidoreductase NDUFA12 subunit (Leigh syndrome) (COG3761): ATU_RS06545 (WP_006312623.1, 132 aa)
